Pathway: Ubiquinone and other terpenoid-quinone biosynthesis - Enterococcus silesiacus
KEGG pathway ess00130
Organism: Enterococcus silesiacus (Prokaryotes > Bacteria > Bacilli > Enterococcus)
Projected from a reference pathway through KEGG orthologs, so not all of it need apply to this organism.
Class: Metabolism > Metabolism of cofactors and vitamins

Ubiquinone (UQ), also called coenzyme Q, and plastoquinone (PQ) are electron carriers in oxidative phosphorylation and photosynthesis, respectively. The quinoid nucleus of ubiquinone is derived from the shikimate pathway; 4-hydroxybenzoate is directly formed from chorismate in bacteria, while it can be formed from either chorismate or tyrosine in yeast. The following biosynthesis of terpenoid moiety involves reactions of prenylation, decarboxylation, and three hydroxylations alternating with three methylations. The order of these reactions are somewhat different between bacteria and yeast. Phylloquinone (vitamin K1), menaquinone (vitamin K2), and tocopherol (vitamin E) are fat-soluble vitamins. Phylloquinone is a compound present in all photosynthetic plants serving as a cofactor for photosystem I-mediated electron transport. Menaquinone is an obligatory component of the electron-transfer pathway in bacteria.

## Menaquinone biosynthesis, chorismate (+ polyprenyl-PP) => menaquinol (module M00116, partly present)
1) Chorismate <=> Isochorismate (R01717, EC 5.4.4.2). Catalysed by menaquinone-specific isochorismate synthase: ATZ33_13525.
2) Isochorismate => 2-Succinyl-5-enolpyruvyl-6-hydroxy-3-cyclohexene-1-carboxylate. Isochorismate + 2-Oxoglutarate <=> 2-Succinyl-5-enolpyruvyl-6-hydroxy-3-cyclohexene-1-carboxylate + CO2 (R08165, EC 2.2.1.9). Catalysed by 2-succinyl-5-enolpyruvyl-6-hydroxy-3-cyclohexene-1-carboxylate synthase: ATZ33_13520.
3) 2-Succinyl-5-enolpyruvyl-6-hydroxy-3-cyclohexene-1-carboxylate => (1R,6R)-6-Hydroxy-2-succinylcyclohexa-2,4-diene-1-carboxylate. 2-Succinyl-5-enolpyruvyl-6-hydroxy-3-cyclohexene-1-carboxylate <=> (1R,6R)-6-Hydroxy-2-succinylcyclohexa-2,4-diene-1-carboxylate + Pyruvate (R08166, EC 4.2.99.20). Catalysed by 2-succinyl-6-hydroxy-2,4-cyclohexadiene-1-carboxylate synthase: ATZ33_13515.
4) (1R,6R)-6-Hydroxy-2-succinylcyclohexa-2,4-diene-1-carboxylate => 2-Succinylbenzoate. 2-Succinylbenzoate + H2O <=> (1R,6R)-6-Hydroxy-2-succinylcyclohexa-2,4-diene-1-carboxylate (R04031, EC 4.2.1.113). Catalysed by o-succinylbenzoate synthase: ATZ33_13510.
5) 2-Succinylbenzoate => 2-Succinylbenzoyl-CoA. ATP + 2-Succinylbenzoate + CoA <=> AMP + Diphosphate + 2-Succinylbenzoyl-CoA (R04030, EC 6.2.1.26). Catalysed by o-succinylbenzoate---CoA ligase: ATZ33_13530.
6) 2-Succinylbenzoyl-CoA <=> 1,4-Dihydroxy-2-naphthoyl-CoA. 2-Succinylbenzoyl-CoA <=> 1,4-Dihydroxy-2-naphthoyl-CoA + H2O (R07263, EC 4.1.3.36). Catalysed by naphthoate synthase: ATZ33_13535.
7) 1,4-Dihydroxy-2-naphthoyl-CoA => 1,4-Dihydroxy-2-naphthoate. 1,4-Dihydroxy-2-naphthoyl-CoA + H2O <=> 1,4-Dihydroxy-2-naphthoate + CoA (R07262, EC 3.1.2.28). Catalysed by 1,4-dihydroxy-2-naphthoyl-CoA hydrolase: ATZ33_13585.
8) 1,4-Dihydroxy-2-naphthoate + all-trans-Polyprenyl diphosphate => Demethylmenaquinol. all-trans-Polyprenyl diphosphate + 1,4-Dihydroxy-2-naphthoate <=> Demethylmenaquinol + Diphosphate + CO2 (R10757, EC 2.5.1.74). Catalysed by 1,4-dihydroxy-2-naphthoate polyprenyltransferase: ATZ33_00340, ATZ33_14100.
9) Demethylmenaquinol => Menaquinol. Reaction R09736. No gene is listed for this step.

## Further reactions
Phylloquinone => Phylloquinol. Phylloquinone + NADH + H+ <=> Phylloquinol + NAD+ (R03816, EC 1.6.5.2). Catalysed by NAD(P)H dehydrogenase (quinone): ATZ33_10240; NAD(P)H dehydrogenase (quinone): ATZ33_16215.
Menaquinone => Menaquinol. Menaquinone + H+ + NADH <=> Menaquinol + NAD+ (R02964, EC 1.6.5.2). Catalysed by NAD(P)H dehydrogenase (quinone): ATZ33_10240; NAD(P)H dehydrogenase (quinone): ATZ33_16215.

## Compounds on the reference map, across all species
L-Tyrosine; 4-Hydroxybenzoate; p-Coumaroyl-CoA; Chorismate; Geranyl diphosphate; Geranylgeranyl diphosphate; Ubiquinol; Ubiquinone; trans-Cinnamate; Homogentisate; 4-Coumarate; Menaquinone; Isochorismate; 3-(4-Hydroxyphenyl)pyruvate; Phylloquinone; alpha-Tocopherol; gamma-Tocopherol; 2-Succinylbenzoate; 4-Hydroxybenzoyl-CoA; 2-Succinylbenzoyl-CoA; Phylloquinol; 1,4-Dihydroxy-2-naphthoate; (R)-3-(4-Hydroxyphenyl)lactate; 4-(beta-D-Glucosyloxy)benzoate; all-trans-Nonaprenyl diphosphate; Phytyl diphosphate; 2-Polyprenylphenol; (1R,6R)-6-Hydroxy-2-succinylcyclohexa-2,4-diene-1-carboxylate; Menaquinol; all-trans-Polyprenyl diphosphate; 4-Hydroxy-3-polyprenylbenzoate; Vitamin K1 epoxide; Spirodilactone; Geranylhydroquinone; 2-Phytyl-1,4-naphthoquinone; delta-Tocopherol; beta-Tocopherol; alpha-Tocotrienol; beta-Tocotrienol; gamma-Tocotrienol; delta-Tocotrienol; 1,4-Dihydroxy-2-naphthoyl-CoA; 2-Methyl-6-phytylquinol; 2,3-Dimethyl-5-phytylquinol; 2-Succinyl-5-enolpyruvyl-6-hydroxy-3-cyclohexene-1-carboxylate; Plastoquinol-9; Futalosine; Dehypoxanthine futalosine; Cyclic dehypoxanthine futalosine; 1,4-Dihydroxy-6-naphthoate; Shikonin; 2-Polyprenyl-6-hydroxyphenol; 2-Polyprenyl-6-methoxyphenol; 3,4-Dihydroxy-5-polyprenylbenzoate; 3-Methoxy-4-hydroxy-5-polyprenylbenzoate; 2-Polyprenyl-3-methyl-6-methoxy-1,4-benzoquinone; 2-Polyprenyl-3-methyl-5-hydroxy-6-methoxy-1,4-benzoquinone; 2-Methyl-6-solanyl-1,4-benzoquinol; Geranyl-hydroxybenzoate; 3''-Hydroxy-geranylhydroquinone; Deoxyshikonin; Dihydroechinofuran; Dihydroshikonofuran; Demethylmenaquinol; 2-Methoxy-6-all-trans-polyprenyl-1,4-benzoquinol; 5-Methoxy-2-methyl-3-(all-trans-polyprenyl)benzene-1,4-diol; 2,3-Epoxymenaquinone; 6-Geranylgeranyl-2-methylbenzene-1,4-diol; 6-Geranylgeranyl-2,3-dimethylbenzene-1,4-diol; 3-[(1-Carboxyvinyl)oxy]benzoate; 6-Amino-6-deoxyfutalosine; Demethylphylloquinol; 3-Demethylubiquinol; 2-Carboxy-1,4-naphthoquinone

## Related pathways
Oxidative phosphorylation; Phenylalanine, tyrosine and tryptophan biosynthesis; Terpenoid backbone biosynthesis
